# Cobalamin transport and metabolism - Chryseobacterium capnotolerans
KEGG pathway ccao04980
Organism: Chryseobacterium capnotolerans (Prokaryotes > Bacteria > Bacteroidota > Chryseobacterium)
Genes are placed on KEGG's reference pathway by orthology. The organism may not use every step.
Class: Organismal Systems > Digestive system

Interactions and regulation (reference wiring, genes placed by orthology):
  Cobamide coenzyme activates H5J24_08480 [MUT].
  Cobamide coenzyme binds meaB.
  meaB binds H5J24_08480 [MUT].

Genes:
  meaB (H5J24_23920): methylmalonyl Co-A mutase-associated GTPase MeaB [K07588; EC 3.6.5.-]
  H5J24_08480: methylmalonyl-CoA mutase [K01847; EC 5.4.99.2]
  metH (H5J24_19790): methionine synthase [K00548; EC 2.1.1.13]
  H5J24_19800: homocysteine S-methyltransferase family protein [K00548; EC 2.1.1.13]
